One subsystem of EMBL GEMs Pseudomonas anguilliseptica DSM 12111, a genome-scale metabolic model of Pseudomonas anguilliseptica DSM 12111: 16 reactions and 10 genes.
The model file names no subsystems; reactions are grouped by the subsystem or pathway that their identifiers have in BiGG, VMH, KEGG or MetaCyc, so a group may be only a fragment of its pathway.

1. Lysine oxygenase, EC 1.13.12.2
   L-Lysine + O2 -> CO2 + H+ + H2O + 5-Aminopentanamide  (cytosol)

2. APENTAMAH, EC 3.5.1.30
   H2O + 5-Aminopentanamide -> 5-Aminopentanoate + Ammonia  (cytosol)
   Genes: WP_090375483.1

3. 5-aminopentanoate:2-oxoglutarate aminotransferase, EC 2.6.1.48
   2-Oxoglutarate + 5-Aminopentanoate <-> L-Glutamate + 5-Oxopentanoate  (cytosol)
   Genes: WP_090378847.1

4. 2 aminoadipate transaminase, EC 2.6.1.39
   L-Glutamate + 2 Oxoadipate <-> 2-Oxoglutarate + L 2 Aminoadipate  (cytosol)

5. D Lysine2 oxoglutarate aminotransferase
   2-Oxoglutarate + D-Lysine <-> D-Glutamate + 6-Amino-2-oxohexanoate  (cytosol)

6. PPD2CSPp spontaneous cyclization reaction
   6-Amino-2-oxohexanoate <-> H2O + Delta1-Piperideine-2-carboxylate  (cytosol)

7. L PipecolateNADP 2 oxidoreductase, EC 1.5.1.21
   H+ + Nicotinamide adenine dinucleotide phosphate - reduced + Delta1-Piperideine-2-carboxylate -> Nicotinamide adenine dinucleotide phosphate + L-Pipecolate  (cytosol)
   Genes: WP_090377871.1

8. L Pipecolateoxygen 1 6 oxidoreductase, EC 1.5.3.7
   O2 + L-Pipecolate -> H+ + Hydrogen peroxide + 2,3,4,5-Tetrahydropyridine-2-carboxylate  (cytosol)
   Genes: WP_090376469.1

9. AAPSAS, EC 1.2.1.31, 1.4.1.18
   H+ + H2O + 2,3,4,5-Tetrahydropyridine-2-carboxylate <-> L 2 Aminoadipate 6 semialdehyde  (cytosol)

10. L-aminoadipate-semialdehyde dehydrogenase (NADH), EC 1.2.1.31
   H2O + Nicotinamide adenine dinucleotide + L 2 Aminoadipate 6 semialdehyde -> 2 H+ + Nicotinamide adenine dinucleotide - reduced + L 2 Aminoadipate  (cytosol)

11. Glutarate-semialdehyde:NAD+ oxidoreductase, EC 1.2.1.20
   H2O + Nicotinamide adenine dinucleotide + 5-Oxopentanoate -> 2 H+ + Nicotinamide adenine dinucleotide - reduced + Glutarate  (cytosol)
   Genes: WP_090248782.1 or WP_090375601.1 or WP_090378851.1

12. Glutaryl-CoA synthetase, EC 6.2.1.6
   ATP + Coenzyme A + Glutarate -> ADP + Phosphate + Glutaryl-CoA  (cytosol)

13. Glutaryl-CoA dehydrogenase (citosol), EC 1.3.99.7
   Flavin adenine dinucleotide oxidized + H+ + Glutaryl-CoA -> Crotonoyl-CoA + CO2 + Flavin adenine dinucleotide reduced  (cytosol)
   Genes: WP_090378891.1

14. Lysine racemase, EC 5.1.1.9
   L-Lysine <-> D-Lysine  (cytosol)

15. 2 Oxoadipatelipoamde 2 oxidoreductase decarboxylating and acceptor succinylating, EC 1.2.4.2
   H+ + 2 Oxoadipate + Lipoamide -> CO2 + S-Glutaryldihydrolipoamide  (cytosol)
   Genes: WP_090386133.1

16. Glutaryl CoAdihydrolipoamide S succinyltransferase, EC 2.3.1.61
   Coenzyme A + S-Glutaryldihydrolipoamide -> Dihydrolipoamide + Glutaryl-CoA  (cytosol)
   Genes: WP_090386129.1

Subsystem: Lysine metabolism